Selenocysteinyl-tRNA(Sec) biosynthesis in Nesterenkonia salmonea

Class: Aminoacyl-tRNA biosynthesis. Proteins placed by automatic annotation (unreviewed entries).

Sub-pathway: L-seryl-tRNA(Sec) from L-serine and tRNA(Sec)
Step 1 of 1: serine--tRNA ligase (EC 6.1.1.11). Genes: serS (FEF26_09990, A0A5R9B9M1)
  tRNA(Ser) + L-serine + ATP = L-seryl-tRNA(Ser) + AMP + diphosphate + H(+) [RHEA:12292]
  tRNA(Sec) + L-serine + ATP = L-seryl-tRNA(Sec) + AMP + diphosphate + H(+) [RHEA:42580]
